Organism: Aegilops tauschii
Source: MapMan bin assignment (PLAZA 5.0)

Genes assigned to this bin (1):
- AET6Gv20379800

MapMan bin: Amino acid metabolism > degradation > gamma-aminobutyrate (GABA) > gamma-hydroxybutyrate formation > bifunctional gamma-hydroxybutyrate dehydrogenase and glyoxylate reductase
Identifier: 4.2.2.3.1
Parent bin: Amino acid metabolism > degradation > gamma-aminobutyrate (GABA) > gamma-hydroxybutyrate formation
